Nucleotide metabolism > pyrimidines > de novo biosynthesis
Quercus lobata, MapMan bin assignment (PLAZA 5.0)

Identifier: 6.2.1
Parent bin: Nucleotide metabolism > pyrimidines
Child terms with annotated genes: Nucleotide metabolism > pyrimidines > de novo biosynthesis > carbamoyl phosphate synthetase heterodimer (3); Nucleotide metabolism > pyrimidines > de novo biosynthesis > aspartate transcarbamoylase (2); Nucleotide metabolism > pyrimidines > de novo biosynthesis > dihydroorotase (2); Nucleotide metabolism > pyrimidines > de novo biosynthesis > dihydroorotate dehydrogenase (2); Nucleotide metabolism > pyrimidines > de novo biosynthesis > UMP synthase (3); Nucleotide metabolism > pyrimidines > de novo biosynthesis > CTP synthetase (4)

Nucleotide metabolism > pyrimidines > de novo biosynthesis > carbamoyl phosphate synthetase heterodimer (3):
CARA, CARB, QL10p011683

Nucleotide metabolism > pyrimidines > de novo biosynthesis > aspartate transcarbamoylase (2):
LOC115958237 LOC115993846

Nucleotide metabolism > pyrimidines > de novo biosynthesis > dihydroorotase (2):
LOC115954540, QL08p039454

Nucleotide metabolism > pyrimidines > de novo biosynthesis > dihydroorotate dehydrogenase (2):
LOC115981919 QL06p048547

Nucleotide metabolism > pyrimidines > de novo biosynthesis > UMP synthase (3):
- LOC115987785 (uridine 5'-monophosphate synthase-like)
- QL04p014886
- QL04p014894

Nucleotide metabolism > pyrimidines > de novo biosynthesis > CTP synthetase (4):
- EMB2742 (CTP synthase family protein)
- LOC115970872 (CTP synthase-like)
- QL11p010275
- QL11p010550
